Pathway: Citrate cycle (TCA cycle) - Gilliamella apis
KEGG pathway gaq00020
Organism: Gilliamella apis (Prokaryotes > Bacteria > other Gammaproteobacteria > Gilliamella)
The steps and any description are KEGG's general ones. This genome's genes are matched to them by orthology.
Class: Metabolism > Carbohydrate metabolism

Citrate cycle, first carbon oxidation, oxaloacetate => 2-oxoglutarate (module M00010, complete in this genome):
(1) Oxaloacetate + Acetyl-CoA <=> Citrate. Citrate + CoA <=> Acetyl-CoA + H2O + Oxaloacetate (R00351, EC 2.3.3.1). Catalysed by citrate synthase: RAM11_11630.
(2) Citrate <=> Isocitrate. Citrate <=> cis-Aconitate + H2O (R01325, EC 4.2.1.3). Catalysed by aconitate hydratase: RAM11_11640. Then: Isocitrate <=> cis-Aconitate + H2O (R01900, EC 4.2.1.3). Catalysed by aconitate hydratase: RAM11_11640. Alternatively: Citrate <=> Isocitrate (R01324, EC 4.2.1.3). Catalysed by aconitate hydratase: RAM11_11640.
(3) Isocitrate => 2-Oxoglutarate. Isocitrate + NADP+ <=> Oxalosuccinate + NADPH + H+ (R01899, EC 1.1.1.42). Catalysed by isocitrate dehydrogenase: icd (RAM11_11635). Then: Oxalosuccinate <=> 2-Oxoglutarate + CO2 (R00268, EC 1.1.1.42). Catalysed by isocitrate dehydrogenase: icd. Alternatively: Isocitrate + NADP+ <=> 2-Oxoglutarate + CO2 + NADPH + H+ (R00267, EC 1.1.1.42). Catalysed by isocitrate dehydrogenase: icd.

Pyruvate oxidation, pyruvate => acetyl-CoA (module M00307, complete in this genome):
(1) Pyruvate + Thiamin diphosphate => 2-(alpha-Hydroxyethyl)thiamine diphosphate. Pyruvate + Thiamin diphosphate <=> 2-(alpha-Hydroxyethyl)thiamine diphosphate + CO2 (R00014, EC 1.2.4.1). Catalysed by pyruvate dehydrogenase E1 component: aceE (RAM11_08825).
(2) 2-(alpha-Hydroxyethyl)thiamine diphosphate + Enzyme N6-(lipoyl)lysine <=> [Dihydrolipoyllysine-residue acetyltransferase] S-acetyldihydrolipoyllysine + Thiamin diphosphate (R03270, EC 1.2.4.1). Catalysed by pyruvate dehydrogenase E1 component: aceE.
(3) [Dihydrolipoyllysine-residue acetyltransferase] S-acetyldihydrolipoyllysine <=> Acetyl-CoA + Enzyme N6-(dihydrolipoyl)lysine. Reaction R02569. No gene is listed for this step.
Alternative to steps 1-3: Pyruvate => Acetyl-CoA. Pyruvate + CoA + NAD+ <=> Acetyl-CoA + CO2 + NADH + H+ (R00209, EC 1.2.1.104). Catalysed by pyruvate dehydrogenase E1 component: aceE; dihydrolipoyl dehydrogenase: lpdA (RAM11_08815). Alternatively: 2 Reduced ferredoxin + Acetyl-CoA + CO2 + 2 H+ <=> 2 Oxidized ferredoxin + Pyruvate + CoA (R01196, EC 1.2.7.1). Catalysed by pyruvate-ferredoxin/flavodoxin oxidoreductase: nifJ (RAM11_05905). Alternatively: Pyruvate + CoA + Oxidized flavodoxin <=> Acetyl-CoA + CO2 + Reduced flavodoxin (R10866, EC 1.2.8.1). Catalysed by pyruvate-ferredoxin/flavodoxin oxidoreductase: nifJ.
(4) Enzyme N6-(dihydrolipoyl)lysine <=> Enzyme N6-(lipoyl)lysine. Enzyme N6-(dihydrolipoyl)lysine + NAD+ <=> Enzyme N6-(lipoyl)lysine + NADH + H+ (R07618, EC 1.8.1.4). Catalysed by dihydrolipoyl dehydrogenase: lpdA.

Citrate cycle (TCA cycle, Krebs cycle) (module M00009, partly present):
(1) Acetyl-CoA + Oxaloacetate <=> Citrate. Reaction R00351 (RAM11_11630), as in step 1 of module M00010.
(2) Citrate <=> Isocitrate. Reaction R01325 (RAM11_11640), as in step 2 of module M00010. Then: Reaction R01900 (RAM11_11640), as in step 2 of module M00010. Alternatively: Reaction R01324 (RAM11_11640), as in step 2 of module M00010.
(3) Isocitrate => 2-Oxoglutarate. Reaction R01899 (icd), as in step 3 of module M00010. Then: Reaction R00268 (icd), as in step 3 of module M00010. Alternatively: Reaction R00267 (icd), as in step 3 of module M00010.
(4) 2-Oxoglutarate + Enzyme N6-(lipoyl)lysine => [Dihydrolipoyllysine-residue succinyltransferase] S-succinyldihydrolipoyllysine. Reaction R00621 then R03316 or R01700. No gene is listed for this step.
(5) [Dihydrolipoyllysine-residue succinyltransferase] S-succinyldihydrolipoyllysine <=> Succinyl-CoA + Enzyme N6-(dihydrolipoyl)lysine. Reaction R02570. No gene is listed for this step.
(6) Enzyme N6-(dihydrolipoyl)lysine <=> Enzyme N6-(lipoyl)lysine. Reaction R07618 (lpdA), as in step 4 of module M00307.
(7) Succinyl-CoA <=> Succinate. ATP + Succinate + CoA <=> ADP + Orthophosphate + Succinyl-CoA (R00405, EC 6.2.1.5). Catalysed by succinyl-CoA synthetase alpha subunit: sucD (RAM11_10450); succinyl-CoA synthetase beta subunit: sucC (RAM11_10455).
(8) Succinate <=> Fumarate. Quinone + Succinate <=> Hydroquinone + Fumarate (R02164, EC 1.3.5.1). Catalysed by succinate dehydrogenase subunit C: RAM11_11410; succinate dehydrogenase subunit D: frdD (RAM11_11415).
(9) Fumarate <=> (S)-Malate. Reaction R01082. No gene is listed for this step.
(10) (S)-Malate => Oxaloacetate. Reaction R00342 or R00361. No gene is listed for this step.

Modules complete in this genome:
Citrate cycle, first carbon oxidation, oxaloacetate => 2-oxoglutarate (M00010)
Pyruvate oxidation, pyruvate => acetyl-CoA (M00307)
